A KEGG organism pathway
Organism: Pseudoalteromonas aliena (Prokaryotes > Bacteria > other Gammaproteobacteria > Pseudoalteromonas)
Projected from a reference pathway through KEGG orthologs, so not all of it need apply to this organism.
Only part of this genome's gene assignments is listed here.

Reaction sequence 1:
(1) alpha-D-Galactose => alpha-D-Galactose 1-phosphate. ATP + alpha-D-Galactose <=> ADP + alpha-D-Galactose 1-phosphate (R01092, EC 2.7.1.6). Catalysed by galactokinase: B0W48_18240.
(2) alpha-D-Galactose 1-phosphate <=> UDP-alpha-D-galactose. UDP-glucose + alpha-D-Galactose 1-phosphate <=> D-Glucose 1-phosphate + UDP-alpha-D-galactose (R00955, EC 2.7.7.12). Catalysed by UDPglucose--hexose-1-phosphate uridylyltransferase: B0W48_18245.

Further reactions:
  UDP-alpha-D-galactose <=> UDP-glucose. UDP-glucose <=> UDP-alpha-D-galactose (R00291, EC 5.1.3.2). Catalysed by UDP-glucose 4-epimerase: B0W48_05850.
  alpha-D-Glucose <=> alpha-D-Glucose 6-phosphate. ATP + alpha-D-Glucose <=> ADP + alpha-D-Glucose 6-phosphate (R01786, EC 2.7.1.2). Catalysed by glucokinase: B0W48_17195.
  alpha-D-Galactosyl-(1->3)-1D-myo-inositol <=> D-Galactose + myo-Inositol. alpha-D-Galactosyl-(1->3)-1D-myo-inositol + H2O <=> myo-Inositol + D-Galactose (R01194, EC 3.2.1.22). Catalysed by alpha-galactosidase: B0W48_18235.
  Raffinose => Sucrose. Raffinose + H2O <=> D-Galactose + Sucrose (R01103, EC 3.2.1.22). Catalysed by alpha-galactosidase: B0W48_18235.
  Sucrose => D-Glucose + D-Fructose. Sucrose + H2O <=> D-Fructose + D-Glucose (R00801, EC 3.2.1.20). Catalysed by alpha-glucosidase: B0W48_07100, B0W48_16170, B0W48_18215.
  Melibiose => D-Galactose + D-Glucose. Melibiose + H2O <=> D-Galactose + D-Glucose (R01101, EC 3.2.1.22). Catalysed by alpha-galactosidase: B0W48_18235.
  Stachyose => D-Galactose + Raffinose. Stachyose + H2O <=> Raffinose + D-Galactose (R03634, EC 3.2.1.22). Catalysed by alpha-galactosidase: B0W48_18235.
  D-Gal alpha 1->6D-Gal alpha 1->6D-Glucose => Melibiose + D-Galactose. D-Gal alpha 1->6D-Gal alpha 1->6D-Glucose + H2O <=> D-Galactose + Melibiose (R05549, EC 3.2.1.22). Catalysed by alpha-galactosidase: B0W48_18235.
  D-Glucose 1-phosphate <=> UDP-glucose. UTP + D-Glucose 1-phosphate <=> Diphosphate + UDP-glucose (R00289, EC 2.7.7.9). Catalysed by UTP--glucose-1-phosphate uridylyltransferase: B0W48_06015, B0W48_12205, B0W48_18620.
  D-Glucose 1-phosphate <=> alpha-D-Glucose 6-phosphate (R00959, EC 5.4.2.2). Catalysed by phosphoglucomutase: B0W48_17370.
  3-beta-D-Galactosyl-sn-glycerol <=> Glycerol + D-Galactose. 3-beta-D-Galactosyl-sn-glycerol + H2O <=> D-Galactose + Glycerol (R01104, EC 3.2.1.22). Catalysed by alpha-galactosidase: B0W48_18235.
  Epimelibiose <=> D-Mannose + D-Galactose. Epimelibiose + H2O <=> D-Mannose + D-Galactose (R01329, EC 3.2.1.22). Catalysed by alpha-galactosidase: B0W48_18235.
  Melibiitol <=> D-Sorbitol + D-Galactose. Melibiitol + H2O <=> D-Sorbitol + D-Galactose (R02926, EC 3.2.1.22). Catalysed by alpha-galactosidase: B0W48_18235.

This pathway is Galactose metabolism - Pseudoalteromonas aliena.
KEGG pathway paln00052
Class: Metabolism > Carbohydrate metabolism

Modules complete in this genome:
  UDP-Gal biosynthesis, Gal => UDP-Gal (M00554)
